Chromatin organisation > chromatin structure > structure modulation > regulatory factor (DEK)
Tripterygium wilfordii, MapMan bin assignment (PLAZA 5.0)

Identifier: 12.1.4.1
Parent bin: Chromatin organisation > chromatin structure > structure modulation

Genes assigned to this bin (6):
TWI23G0259, TWI39G1172, TWI38G0208, TWI23G0768, TWI39G0486, TWI38G1767
